Organism: Carica papaya
Source: MapMan bin assignment (PLAZA 5.0)

Genes assigned to this bin (1):
- Cpa.g.sc3.468

MapMan bin: Cell cycle organisation > cytokinesis > phragmoplast disassembly > NACK-PQR signalling pathway > microtubule-destabilizing kinesin (NACK)
Identifier: 13.4.4.1.1
Parent bin: Cell cycle organisation > cytokinesis > phragmoplast disassembly > NACK-PQR signalling pathway
